MapMan bin: Photosynthesis > photorespiration > aminotransferase activities > glutamate-glyoxylate transaminase
Species: Oryza sativa Kitaake
Database: MapMan bin assignment (PLAZA 5.0)
Identifier: 1.3.3.1
Parent bin: Photosynthesis > photorespiration > aminotransferase activities

Genes assigned to this bin (1):
- OsKitaake07g005600
